One subsystem of EMBL GEMs Rhodococcus zopfii NBRC 100606 JCM 9919, a genome-scale metabolic model of Rhodococcus zopfii NBRC 100606 JCM 9919: 15 reactions and 13 genes.
The model file names no subsystems; reactions are grouped by the subsystem or pathway that their identifiers have in BiGG, VMH, KEGG or MetaCyc, so a group may be only a fragment of its pathway.

1. Folate reductase, EC 1.5.1.3
   NADPH + Folate -> 7,8-Dihydrofolate + NADP+  (cytosol)
   Genes: WP_072810495.1

2. Glycolaldehyde dehydrogenase, EC 1.2.1.21
   Glycolaldehyde + H2O + NAD+ -> Glycolate + 2 H+ + NADH  (cytosol)
   Genes: WP_072814077.1 or WP_072815578.1

3. 2-amino-4-hydroxy-6-hydroxymethyldihydropteridine diphosphokinase
   ATP + 2 Amino 4 hydroxy 6 hydroxymethyl 7 8 dihydropteridine -> AMP + H+ + 2 Amino 4 hydroxy 6 hydroxymethyl 7 8 dihydropteridine diphosphate  (cytosol)
   Genes: WP_072809375.1

4. Dihydropteroate synthase, EC 2.5.1.15
   4-Aminobenzoate + 2 Amino 4 hydroxy 6 hydroxymethyl 7 8 dihydropteridine diphosphate -> Dihydropteroate + Diphosphate  (cytosol)
   Genes: WP_072809435.1 or WP_072809912.1

5. Aminomethyltransferase, EC 2.1.2.10
   5-Formyltetrahydrofolate + H+ -> H2O + 5,10-Methenyltetrahydrofolate  (cytosol)
   Genes: WP_072813771.1

6. Methenyltetrahydrofolate cyclohydrolase, EC 3.5.4.9
   H2O + 5,10-Methenyltetrahydrofolate <-> 10-Formyltetrahydrofolate + H+  (cytosol)
   Genes: WP_072814336.1

7. Formyltetrahydrofolate deformylase, EC 3.5.1.10
   10-Formyltetrahydrofolate + H2O -> Formate + H+ + 5,6,7,8-Tetrahydrofolate  (cytosol)
   Genes: WP_072811223.1

8. Glycine Cleavage System, EC 2.1.2.10
   Glycine + NAD+ + 5,6,7,8-Tetrahydrofolate -> CO2 + 5,10-Methylenetetrahydrofolate + NADH + Ammonium  (cytosol)
   Genes: WP_072808060.1

9. Methylenetetrahydrofolate dehydrogenase (NADP), EC 1.5.1.5
   5,10-Methylenetetrahydrofolate + NADP+ <-> 5,10-Methenyltetrahydrofolate + NADPH  (cytosol)
   Genes: WP_072814336.1

10. Tetrahydrofolate aminomethyltransferase, EC 2.1.2.10
   H2O + 5,10-Methenyltetrahydrofolate -> 5-Formyltetrahydrofolate + H+  (cytosol)

11. 5 formethyltetrahydrofolate cyclo ligase, EC 6.3.3.2
   5-Formyltetrahydrofolate + ATP -> ADP + 5,10-Methenyltetrahydrofolate + Phosphate  (cytosol)
   Genes: WP_072810687.1

12. Methylenetetrahydrofolate dehydrogenase  NAD, EC 1.5.1.15
   5,10-Methylenetetrahydrofolate + NAD+ -> 5,10-Methenyltetrahydrofolate + NADH  (cytosol)
   Genes: WP_072814161.1 or WP_072814336.1

13. 5,10-methylenetetrahydrofolate reductase (NADH), EC 1.5.1.20
   2 H+ + 5,10-Methylenetetrahydrofolate + NADH -> 5-Methyltetrahydrofolate + NAD+  (cytosol)
   Genes: WP_083583751.1

14. 5,10-methylenetetrahydrofolate reductase (NADH), EC 1.5.1.20
   H+ + 5,10-Methylenetetrahydrofolate + NADH -> 5-Methyltetrahydrofolate + NAD+  (cytosol)
   Genes: WP_083583751.1

15. 5 10 methylenetetrahydrofolatereductase  NADPH, EC 1.5.1.20
   2 H+ + 5,10-Methylenetetrahydrofolate + NADPH -> 5-Methyltetrahydrofolate + NADP+  (cytosol)
   Genes: WP_083583751.1

Genes: WP_072809435.1, WP_072809912.1, WP_072810495.1, WP_072813771.1, WP_072810687.1, WP_072811223.1, WP_072814077.1, WP_072815578.1, WP_072808060.1, WP_072809375.1, WP_072814336.1, WP_072814161.1, WP_083583751.1

Subsystem: Folate Metabolism